Organism: Erigeron canadensis
Source: MapMan bin assignment (PLAZA 5.0)

Genes assigned to this bin (6):
ECA232G1213, ECA232G4154, ECA234G0047, ECA238G0963, ECA238G1776, ECA248G0630

MapMan bin: Carbohydrate metabolism > sucrose metabolism > degradation > fructose kinase
Identifier: 3.1.4.4
Parent bin: Carbohydrate metabolism > sucrose metabolism > degradation
